A KEGG organism pathway
Organism: Mycolicibacterium aubagnense (Prokaryotes > Bacteria > Actinomycetota > Mycolicibacterium)
Derived from the reference map by orthology, which does not show that the pathway is active here.
Only part of this genome's gene assignments is listed here.

Genes:
* prcA (MAUB_53310): proteasome alpha subunit [K03432; EC 3.4.25.1]
* prcB (MAUB_53300): proteasome beta subunit [K03433; EC 3.4.25.1]
* mpa (MAUB_53260): proteasome-associated ATPase [K13527]

The pathway described above: Proteasome - Mycolicibacterium aubagnense
KEGG pathway maub03050
Class: Genetic Information Processing > Folding, sorting and degradation

The proteasome is a protein-destroying apparatus involved in many essential cellular functions, such as regulation of cell cycle, cell differentiation, signal transduction pathways, antigen processing for appropriate immune responses, stress signaling, inflammatory responses, and apoptosis. It is capable of degrading a variety of cellular proteins in a rapid and timely fashion and most substrate proteins are modified by ubiquitin before their degradation by the proteasome. The proteasome is a large protein complex consisting of a proteolytic core called the 20S particle and ancillary factors that regulate its activity in various ways. The most common form is the 26S proteasome containing one 20S core particle and two 19S regulatory particles that enable the proteasome to degrade ubiquitinated proteins by an ATP-dependent mechanism. Another form is the immunoproteasome containing two 11S regulatory particles, PA28 alpha and PA28 beta, which are induced by interferon gamma under the conditions of intensified immune response. Other regulatory particles include PA28 gamma and PA200. Although PA28 gamma also belongs to a family of activators of the 20S proteasome, it is localized within the nucleus and forms a homoheptamer. PA28 gamma has been implicated in the regulation of cell cycle progression and apoptosis. PA200 has been identified as a large nuclear protein that stimulates proteasomal hydrolysis of peptides.
